Pathway: Ribosome - Ruminococcus bovis
KEGG pathway ruj03010
Organism: Ruminococcus bovis (Prokaryotes > Bacteria > Clostridia > Ruminococcus)
Projected from a reference pathway through KEGG orthologs, so not all of it need apply to this organism.
Class: Genetic Information Processing > Translation

Genes:
* E5Z56_02245: S1 RNA-binding domain-containing protein [K02945]
* rpsB (E5Z56_11220): 30S ribosomal protein S2 [K02967]
* rpsC (E5Z56_06960): 30S ribosomal protein S3 [K02982]
* rpsD (E5Z56_07070): 30S ribosomal protein S4 [K02986]
* E5Z56_07015: 30S ribosomal protein S5 [K02988]
* E5Z56_08905: 30S ribosomal protein S6 [K02990]
* rpsG (E5Z56_06505): 30S ribosomal protein S7 [K02992]
* rpsH (E5Z56_07000): 30S ribosomal protein S8 [K02994]
* rpsI (E5Z56_04880): 30S ribosomal protein S9 [K02996]
* rpsJ (E5Z56_06925): 30S ribosomal protein S10 [K02946]
* rpsK (E5Z56_07065): 30S ribosomal protein S11 [K02948]
* E5Z56_06500: 30S ribosomal protein S12 [K02950]
* rpsM (E5Z56_07060): 30S ribosomal protein S13 [K02952]
* E5Z56_06995: type Z 30S ribosomal protein S14 [K02954]
* rpsO (E5Z56_04015): 30S ribosomal protein S15 [K02956]
* rpsP (E5Z56_06145): 30S ribosomal protein S16 [K02959]
* rpsQ (E5Z56_06975): 30S ribosomal protein S17 [K02961]
* rpsR (E5Z56_08915): 30S ribosomal protein S18 [K02963]
* rpsS (E5Z56_06950): 30S ribosomal protein S19 [K02965]
* rpsT (E5Z56_04350): 30S ribosomal protein S20 [K02968]
* E5Z56_10990: 30S ribosomal protein S21 [K02970]
* E5Z56_07150: 50S ribosomal protein L1 [K02863]
* rplB (E5Z56_06945): 50S ribosomal protein L2 [K02886]
* E5Z56_06930: 50S ribosomal protein L3 [K02906]
* rplD (E5Z56_06935): 50S ribosomal protein L4 [K02926]
* rplE (E5Z56_06990): 50S ribosomal protein L5 [K02931]
* E5Z56_07005: 50S ribosomal protein L6 [K02933]
* E5Z56_07160: 50S ribosomal protein L7/L12 [K02935]
* E5Z56_08360: 50S ribosomal protein L9 [K02939]
* E5Z56_07155: 50S ribosomal protein L10 [K02864]
* rplK (E5Z56_07145): 50S ribosomal protein L11 [K02867]
* rplM (E5Z56_04875): 50S ribosomal protein L13 [K02871]
* rplN (E5Z56_06980): 50S ribosomal protein L14 [K02874]
* E5Z56_07025: 50S ribosomal protein L15 [K02876]
* rplP (E5Z56_06965): 50S ribosomal protein L16 [K02878]
* E5Z56_07080: 50S ribosomal protein L17 [K02879]
* E5Z56_07010: 50S ribosomal protein L18 [K02881]
* rplS (E5Z56_10895): 50S ribosomal protein L19 [K02884]
* rplT (E5Z56_11070): 50S ribosomal protein L20 [K02887]
* rplU (E5Z56_08875): 50S ribosomal protein L21 [K02888]
* E5Z56_06955: 50S ribosomal protein L22 [K02890]
* E5Z56_06940: 50S ribosomal protein L23 [K02892]
* E5Z56_06985: 50S ribosomal protein L24 [K02895]
* E5Z56_08885: 50S ribosomal protein L27 [K02899]
* rpmB (E5Z56_08445): 50S ribosomal protein L28 [K02902]
* E5Z56_06970: 50S ribosomal protein L29 [K02904]
* rpmD (E5Z56_07020): 50S ribosomal protein L30 [K02907]
* rpmE (E5Z56_00295): 50S ribosomal protein L31 [K02909]
* rpmF (E5Z56_08220): 50S ribosomal protein L32 [K02911]
* rpmG (E5Z56_07130): 50S ribosomal protein L33 [K02913]
* E5Z56_04755: 50S ribosomal protein L34 [K02914]
* rpmI (E5Z56_11075): 50S ribosomal protein L35 [K02916]
* rpmJ (E5Z56_07055): 50S ribosomal protein L36 [K02919]
